MapMan bin: Protein modification > phosphorylation > protein serine/threonine phosphatase superfamily > PPM/PP2C Mn/Mg-dependent phosphatase families > clade E phosphatase
Species: Vanilla planifolia
Database: MapMan bin assignment (PLAZA 5.0)
Identifier: 18.4.25.2.5
Parent bin: Protein modification > phosphorylation > protein serine/threonine phosphatase superfamily > PPM/PP2C Mn/Mg-dependent phosphatase families

Genes assigned to this bin (9):
- HPP92_003982
- HPP92_006908
- HPP92_009937
- HPP92_015736
- HPP92_019736
- HPP92_020240
- HPP92_024012
- HPP92_024658
- HPP92_025198
